A KEGG organism pathway
Organism: Pseudomonas taetrolens (Prokaryotes > Bacteria > other Gammaproteobacteria > Pseudomonas)
The steps and any description are KEGG's general ones. This genome's genes are matched to them by orthology.

## Reaction sequence 1
1. Oxaloacetate + Propanoyl-CoA <=> 2-Methylcitrate. 2-Methylcitrate + CoA <=> Propanoyl-CoA + Oxaloacetate + H2O (R00931, EC 2.3.3.5). Catalysed by 2-methylcitrate synthase: prpC (NCTC10697_01187).
2. 2-Methylcitrate => 2-Methyl-trans-aconitate. 2-Methylcitrate <=> 2-Methyl-trans-aconitate + H2O (R11263, EC 4.2.1.117). Catalysed by 2-methylcitrate dehydratase (2-methyl-trans-aconitate forming): acnD (NCTC10697_01188).
3. 2-Methyl-trans-aconitate <=> (Z)-But-2-ene-1,2,3-tricarboxylate (R11264, EC 5.3.3.-). Catalysed by 2-methylaconitate isomerase: prpF (NCTC10697_01189).
  Alternative to steps 2-3: 2-Methylcitrate => (Z)-But-2-ene-1,2,3-tricarboxylate. 2-Methylcitrate <=> (Z)-But-2-ene-1,2,3-tricarboxylate + H2O (R04424, EC 4.2.1.79). Catalysed by 2-methylcitrate dehydratase: prpD (NCTC10697_01190).
4. (Z)-But-2-ene-1,2,3-tricarboxylate <=> (2S,3R)-3-Hydroxybutane-1,2,3-tricarboxylate. (2S,3R)-3-Hydroxybutane-1,2,3-tricarboxylate <=> (Z)-But-2-ene-1,2,3-tricarboxylate + H2O (R04425, EC 4.2.1.99). Catalysed by aconitate hydratase 2 / 2-methylisocitrate dehydratase: acnB (NCTC10697_03191); aconitate hydratase A / 2-methylisocitrate dehydratase: acnA (NCTC10697_01622).
5. (2S,3R)-3-Hydroxybutane-1,2,3-tricarboxylate <=> Succinate. (2S,3R)-3-Hydroxybutane-1,2,3-tricarboxylate <=> Pyruvate + Succinate (R00409, EC 4.1.3.30). Catalysed by isocitrate/methylisocitrate lyase: aceA (NCTC10697_01516); methylisocitrate lyase: prpB (NCTC10697_01186).
6. Succinate => Fumarate. Quinone + Succinate <=> Hydroquinone + Fumarate (R02164, EC 1.3.5.1). Catalysed by succinate dehydrogenase flavoprotein subunit: sdhA (NCTC10697_01472); succinate dehydrogenase iron-sulfur subunit: sdhB (NCTC10697_01473); succinate dehydrogenase cytochrome b subunit: sdhC (NCTC10697_01470); succinate dehydrogenase membrane anchor subunit: sdhD (NCTC10697_01471).
7. Fumarate => (S)-Malate. (S)-Malate <=> Fumarate + H2O (R01082, EC 4.2.1.2). Catalysed by fumarate hydratase, class I: fumA (NCTC10697_03241); fumarate hydratase, class II: fumC-1 (NCTC10697_01547), fumC_2 (NCTC10697_03646).
8. (S)-Malate => Oxaloacetate. (S)-Malate + Quinone <=> Oxaloacetate + Hydroquinone (R00361, EC 1.1.5.4). Catalysed by malate dehydrogenase (quinone): mqo2 (NCTC10697_00814), mqo_2 (NCTC10697_02636).

## Further reactions
  Propanoyl-CoA <=> Propenoyl-CoA. Electron-transferring flavoprotein + Propanoyl-CoA <=> Reduced electron-transferring flavoprotein + Propenoyl-CoA (R04432, EC 1.3.8.1). Catalysed by butyryl-CoA dehydrogenase: NCTC10697_01870.
  Propenoyl-CoA <=> 3-Hydroxypropionyl-CoA. 3-Hydroxypropionyl-CoA <=> Propenoyl-CoA + H2O (R03045, EC 4.2.1.17). Catalysed by enoyl-CoA hydratase: echA8_1 (NCTC10697_01871), echA8_3 (NCTC10697_02068); 3-hydroxyacyl-CoA dehydrogenase / enoyl-CoA hydratase / 3-hydroxybutyryl-CoA epimerase / enoyl-CoA isomerase: fadB (NCTC10697_01330).
  3-Oxopropanoate => Acetyl-CoA. 3-Oxopropanoate + CoA + NAD+ <=> Acetyl-CoA + CO2 + NADH + H+ (R00705, EC 1.2.1.18, 1.2.1.27). Catalysed by malonate-semialdehyde dehydrogenase (acetylating) / methylmalonate-semialdehyde dehydrogenase: mmsA_1 (NCTC10697_01801), mmsA_2 (NCTC10697_03914), mmsA_3 (NCTC10697_03927).
  3-Oxopropanoate => Acetyl-CoA. 3-Oxopropanoate + CoA + NADP+ <=> Acetyl-CoA + CO2 + NADPH + H+ (R00706, EC 1.2.1.18). Catalysed by malonate-semialdehyde dehydrogenase (acetylating) / methylmalonate-semialdehyde dehydrogenase: mmsA_1, mmsA_2, mmsA_3.
  Propanoyl-CoA <=> Propionyladenylate. Propionyladenylate + CoA <=> AMP + Propanoyl-CoA (R00926, EC 6.2.1.1). Catalysed by acetyl-CoA synthetase: acs (NCTC10697_01867), acsA_1 (NCTC10697_03329).
  Propionyladenylate <=> Propanoate. ATP + Propanoate <=> Diphosphate + Propionyladenylate (R01354, EC 6.2.1.1). Catalysed by acetyl-CoA synthetase: acs, acsA_1.
  Propanoyl phosphate <=> Propanoyl-CoA. Propanoyl-CoA + Orthophosphate <=> Propanoyl phosphate + CoA (R00921, EC 2.3.1.8). Catalysed by phosphate acetyltransferase: pta (NCTC10697_03616).
  Thiamin diphosphate + 2-Oxobutanoate => 2-(alpha-Hydroxypropyl)thiamine diphosphate. 2-Oxobutanoate + Thiamin diphosphate <=> 2-(alpha-Hydroxypropyl)thiamine diphosphate + CO2 (R10996, EC 1.2.4.4). Catalysed by 2-oxoisovalerate dehydrogenase E1 component subunit alpha: bkdA1 (NCTC10697_02844); 2-oxoisovalerate dehydrogenase E1 component subunit beta: bkdA2 (NCTC10697_02845).
  2-(alpha-Hydroxypropyl)thiamine diphosphate + Enzyme N6-(lipoyl)lysine <=> Enzyme N6-(S-propyldihydrolipoyl)lysine + Thiamin diphosphate (R10997, EC 1.2.4.4). Catalysed by 2-oxoisovalerate dehydrogenase E1 component subunit alpha: bkdA1; 2-oxoisovalerate dehydrogenase E1 component subunit beta: bkdA2.
  Enzyme N6-(S-propyldihydrolipoyl)lysine => Enzyme N6-(dihydrolipoyl)lysine + Propanoyl-CoA. Propanoyl-CoA + Enzyme N6-(dihydrolipoyl)lysine <=> CoA + Enzyme N6-(S-propyldihydrolipoyl)lysine (R10998, EC 2.3.1.168). Catalysed by 2-oxoisovalerate dehydrogenase E2 component (dihydrolipoyl transacylase): bkdB (NCTC10697_02846).
  Enzyme N6-(dihydrolipoyl)lysine => Enzyme N6-(lipoyl)lysine. Enzyme N6-(dihydrolipoyl)lysine + NAD+ <=> Enzyme N6-(lipoyl)lysine + NADH + H+ (R07618, EC 1.8.1.4). Catalysed by dihydrolipoyl dehydrogenase: lpdG (NCTC10697_01477), lpdV (NCTC10697_02847).
  3-Oxopropanoate <=> beta-Alanine. L-Alanine + 3-Oxopropanoate <=> Pyruvate + beta-Alanine (R00907, EC 2.6.1.18). Catalysed by beta-alanine--pyruvate transaminase: NCTC10697_03928.
  Acetyl-CoA => Malonyl-CoA. ATP + Acetyl-CoA + HCO3- <=> ADP + Orthophosphate + Malonyl-CoA (R00742, EC 6.4.1.2). Catalysed by acetyl-CoA carboxylase, biotin carboxylase subunit: accC (NCTC10697_02264), accC_2 (NCTC10697_03980); acetyl-CoA carboxylase carboxyl transferase subunit alpha: accA (NCTC10697_03441); acetyl-CoA carboxylase carboxyl transferase subunit beta: accD (NCTC10697_02594); acetyl-CoA carboxylase biotin carboxyl carrier protein: accB2 (NCTC10697_02263), accB (NCTC10697_03979).
  (S)-Methylmalonate semialdehyde => Propanoyl-CoA. (S)-Methylmalonate semialdehyde + CoA + NAD+ <=> Propanoyl-CoA + CO2 + NADH + H+ (R00935, EC 1.2.1.27). Catalysed by malonate-semialdehyde dehydrogenase (acetylating) / methylmalonate-semialdehyde dehydrogenase: mmsA_1, mmsA_2, mmsA_3.
  Succinate <=> Succinyl-CoA. ATP + Succinate + CoA <=> ADP + Orthophosphate + Succinyl-CoA (R00405, EC 6.2.1.5). Catalysed by succinyl-CoA synthetase alpha subunit: sucD (NCTC10697_01480); succinyl-CoA synthetase beta subunit: sucC (NCTC10697_01479).
  Glycerone phosphate => Methylglyoxal. Glycerone phosphate <=> Methylglyoxal + Orthophosphate (R01016, EC 4.2.3.3). Catalysed by methylglyoxal synthase: mgsA (NCTC10697_03374).

This pathway is Propanoate metabolism - Pseudomonas taetrolens.
KEGG pathway ptae00640
Class: Metabolism > Carbohydrate metabolism

## Modules complete in this genome
  Methylcitrate cycle (M00982)
